Organism: Neisseria musculi. Proteins placed by automatic annotation (unreviewed entries).

Member: aconitate hydratase (EC 4.2.1.3); 2-methylisocitrate dehydratase (EC 4.2.1.99). Genes: acnB (H7A79_2330, A0A7H1MDQ9)
  citrate = D-threo-isocitrate [RHEA:10336]
  (2S,3R)-3-hydroxybutane-1,2,3-tricarboxylate = 2-methyl-cis-aconitate + H2O [RHEA:17941]

Pathway: propanoate degradation (organic acid metabolism) in Neisseria musculi.
